XMP biosynthesis via de novo pathway in Sphingomonas prati

Class: Purine metabolism. Proteins placed by automatic annotation (unreviewed entries).

Sub-pathway: XMP from IMP
Step 1 of 1: IMP dehydrogenase (EC 1.1.1.205). Genes: guaB (FHS99_001049, A0A7W9BR31)
  IMP + NAD(+) + H2O = XMP + NADH + H(+) [RHEA:11708]
